Organism: Manihot esculenta
Source: MapMan bin assignment (MapMan store resource 540)

Regulatory protein (SPL7) of copper (2):
LOC110601790 LOC110611236

Regulatory protein (KIN17) of copper (1):
LOC110619826

Iron cation sensor protein (2):
LOC110617643, LOC110618268

Zinc cation sensor protein (2):
LOC110613545, LOC110626930

Transcriptional regulator (FIT) of iron (1):
LOC110625468

BHLH-Ib-class transcriptional regulator of copper/iron (1):
LOC110620635

BHLH-IVb-class transcriptional regulator (POPEYE) of iron (3):
- LOC110600253 (transcription factor bHLH47)
- LOC110601949 (transcription factor bHLH121)
- LOC110616563 (transcription factor bHLH47)

BHLH-IVc-class transcriptional regulator (PRI1) of transient (5):
LOC110602167, LOC110602345, LOC110604064, LOC110611607, LOC110612426

MapMan bin: Nutrient uptake > transition metal homeostasis > regulation
Identifier: 25.4.2
Parent bin: Nutrient uptake > transition metal homeostasis
Child terms with annotated genes: Nutrient uptake > transition metal homeostasis > regulation > regulatory protein (SPL7) of copper homeostasis (2); Nutrient uptake > transition metal homeostasis > regulation > regulatory protein (KIN17) of copper homeostasis (1); Nutrient uptake > transition metal homeostasis > regulation > iron cation sensor protein (HRZ/BRUTUS) (2); Nutrient uptake > transition metal homeostasis > regulation > zinc cation sensor protein (bZIP19/bZIP23) (2); Nutrient uptake > transition metal homeostasis > regulation > transcriptional regulator (FIT) of iron homeostasis (1); Nutrient uptake > transition metal homeostasis > regulation > bHLH-Ib-class transcriptional regulator of copper/iron homeostasis (1); Nutrient uptake > transition metal homeostasis > regulation > bHLH-IVb-class transcriptional regulator (POPEYE) of iron homeostasis (3); Nutrient uptake > transition metal homeostasis > regulation > bHLH-IVc-class transcriptional regulator (PRI1) of transient metal homeostasis (5)
